Pyruvate oxidation in Candidatus Dadabacteria bacterium

Genome GCA_014075295.1 (Other_Bacteria); 2 of 10 orthologous groups present.

- AceF, Pyruvate/2-oxoglutarate dehydrogenase complex, dihydrolipoamide acyltransferase (E2) component (COG0508; EC 2.3.1.12): GKS04_03405 (QMU56212.1, 422 aa), GKS04_05550 (QMU56582.1, 405 aa)
- AceE, Pyruvate dehydrogenase complex, dehydrogenase (E1) component (COG2609; EC 1.2.4.1): GKS04_03410 (QMU56688.1, 892 aa)
Not found in this genome: AcoB (COG0022), PorA (COG0674), PorB (COG1013), PorG (COG1014), AcoA (COG1071), PorD (COG1144), PflD (COG1882), PDC1 (COG3961)
